Organism: Magnolia biondii
Source: MapMan bin assignment (PLAZA 5.0)

Genes assigned to this bin (1):
- MBI05_g23323_MAGBIO

MapMan bin: Cellular respiration > oxidative phosphorylation > NADH dehydrogenase complex > module Q (electron output) > component NQO5
Identifier: 2.4.1.2.2
Parent bin: Cellular respiration > oxidative phosphorylation > NADH dehydrogenase complex > module Q (electron output)
